Organism: Isosphaera pallida ATCC 43644, genome GCF_000186345.1 (Planctomycetota); 8 of 11 orthologous groups of one pathway present.

- Gdh, Glucose 1-dehydrogenase (COG1063; EC 1.1.1.47): ISOP_RS06115 (WP_013564027.1, 341 aa), ISOP_RS17480 (WP_013566129.1, 320 aa), ISOP_RS19540 (WP_013566495.1, 385 aa)
  (1) D-glucose + NADP(+) = D-glucono-1,5-lactone + NADPH + H(+). (2) D-glucose + NAD(+) = D-glucono-1,5-lactone + NADH + H(+)
- Gnl, Gluconolactonase (COG3386; EC 3.1.1.17): ISOP_RS03590 (WP_013563556.1, 354 aa), ISOP_RS10815 (WP_013564881.1, 619 aa)
  D-glucono-1,5-lactone + H2O = D-gluconate + H(+)
- GntF, Gluconate kinase (COG1070; EC 2.7.1.12): ISOP_RS01885 (WP_013563237.1, 516 aa), ISOP_RS18375 (WP_013566285.1, 496 aa)
  D-gluconate + ATP = 6-phospho-D-gluconate + ADP + H(+)
- Gad, Gluconate dehydratase (COG4948; EC 4.2.1.39): ISOP_RS01375 (WP_013563142.1, 478 aa), ISOP_RS02725 (WP_013563391.1, 472 aa), ISOP_RS06895 (WP_013564169.1, 373 aa)
  D-gluconate = 2-dehydro-3-deoxy-D-gluconate + H2O
- CutA, Glyceraldehyde dehydrogenase large chain (COG1529; EC 1.2.99.8): ISOP_RS15315 (WP_013565723.1, 724 aa)
  D-glyceraldehyde + A + H2O = (R)-glycerate + AH2 + H(+)
- CutB, Glyceraldehyde dehydrogenase medium chain (COG1319; EC 1.2.99.8): ISOP_RS15310 (WP_013565722.1, 330 aa)
  D-glyceraldehyde + A + H2O = (R)-glycerate + AH2 + H(+)
- CutC, Glyceraldehyde dehydrogenase small chain (COG2080; EC 1.2.99.8): ISOP_RS15320 (WP_013565724.1, 220 aa)
  D-glyceraldehyde + A + H2O = (R)-glycerate + AH2 + H(+)
- GarK, Glycerate 2-kinase (COG1929; EC 2.7.1.165): ISOP_RS07700 (WP_013564314.1, 411 aa)
  (R)-glycerate + ATP = (2R)-2-phosphoglycerate + ADP + H(+)
Not found in this genome: Gld (COG2303), GntK (COG3265), GckA (COG2379)

Pathway or system: Non-phosphorylated Entner-Doudoroff pathway.
